Carbon fixation in photosynthetic organisms - Lupinus angustifolius (narrow-leaved blue lupine)
KEGG pathway lang00710
Organism: Lupinus angustifolius (narrow-leaved blue lupine) (Eukaryotes > Plants > Eudicots > Pea family)
Genes are placed on KEGG's reference pathway by orthology. The organism may not use every step.
Class: Metabolism > Energy metabolism

## C4-dicarboxylic acid cycle, NAD - malic enzyme type (module M00171, complete in this genome)
(1) Phosphoenolpyruvate => Oxaloacetate. Orthophosphate + Oxaloacetate <=> H2O + Phosphoenolpyruvate + CO2 (R00345, EC 4.1.1.31). Catalysed by phosphoenolpyruvate carboxylase: 109351866, 109351938, 109357617, 109345927, 109355083, 109325302, 109334133, 109348106, 109336179.
(2) Oxaloacetate <=> L-Aspartate. L-Aspartate + 2-Oxoglutarate <=> Oxaloacetate + L-Glutamate (R00355, EC 2.6.1.1). Catalysed by aspartate aminotransferase, cytoplasmic: AAT-P1 (109344204); aspartate aminotransferase, mitochondrial: 109361699, 109325943, 109355154.
(3) L-Aspartate <=> Oxaloacetate. Reaction R00355 (AAT-P1, 109361699, 109325943, 109355154), as in step 2 of module M00171.
(4) Oxaloacetate => (S)-Malate. (S)-Malate + NAD+ <=> Oxaloacetate + NADH + H+ (R00342, EC 1.1.1.37). Catalysed by malate dehydrogenase: MDH1 (109354253), 109361643, 109352422, 109336136; malate dehydrogenase: 109325790, 109351934, 109362260, 109355090, 109348842, 109333497, 109331358, 109344124.
(5) (S)-Malate => Pyruvate. (S)-Malate + NAD+ <=> Pyruvate + CO2 + NADH + H+ (R00214, EC 1.1.1.39). Catalysed by malate dehydrogenase (decarboxylating): 109356956, 109362754, 109340825.
(6) Pyruvate <=> L-Alanine. L-Alanine + 2-Oxoglutarate <=> Pyruvate + L-Glutamate (R00258, EC 2.6.1.2). Catalysed by alanine transaminase: 109360531, 109356595, 109345755; glutamate--glyoxylate aminotransferase: 109331712, 109333110, 109349171.
(7) L-Alanine <=> Pyruvate. Reaction R00258 (109360531, 109356595, 109345755, 109331712, 109333110, 109349171), as in step 6 of module M00171.
(8) Pyruvate => Phosphoenolpyruvate. ATP + Pyruvate + Orthophosphate <=> AMP + Phosphoenolpyruvate + Diphosphate (R00206, EC 2.7.9.1). Catalysed by pyruvate, orthophosphate dikinase: 109343458.

## C4-dicarboxylic acid cycle, NADP - malic enzyme type (module M00172, complete in this genome)
(1) Phosphoenolpyruvate => Oxaloacetate. Reaction R00345 (109351866, 109351938, 109357617, 109345927, 109355083, 109325302, 109334133, 109348106, 109336179), as in step 1 of module M00171.
(2) Oxaloacetate => (S)-Malate. (S)-Malate + NADP+ <=> Oxaloacetate + NADPH + H+ (R00343, EC 1.1.1.82). Catalysed by malate dehydrogenase (NADP+): 109335149, 109346097.
(3) (S)-Malate <=> Pyruvate + CO2. (S)-Malate + NADP+ <=> Pyruvate + CO2 + NADPH + H+ (R00216, EC 1.1.1.40). Catalysed by malate dehydrogenase (oxaloacetate-decarboxylating)(NADP+): 109341598, 109331734, 109344226, 109337747, 109342877, 109358640, 109326793, 109349823.
(4) Pyruvate => Phosphoenolpyruvate. Reaction R00206 (109343458), as in step 8 of module M00171.

## Reductive pentose phosphate cycle (Calvin cycle) (module M00165, partly present)
(1) CO2 + D-Ribulose 1,5-bisphosphate => 3-Phospho-D-glycerate. D-Ribulose 1,5-bisphosphate + CO2 + H2O <=> 2 3-Phospho-D-glycerate (R00024, EC 4.1.1.39). Catalysed by ribulose-bisphosphate carboxylase small chain: 109347417, 109354318, 109360834, 109356052, 109337450, 109353559, 109347075.
(2) 3-Phospho-D-glycerate => 3-Phospho-D-glyceroyl phosphate. ATP + 3-Phospho-D-glycerate <=> ADP + 3-Phospho-D-glyceroyl phosphate (R01512, EC 2.7.2.3). Catalysed by phosphoglycerate kinase: 109347421, 109347994, 109347997, 109334704, 109356703.
(3) 3-Phospho-D-glyceroyl phosphate => D-Glyceraldehyde 3-phosphate. D-Glyceraldehyde 3-phosphate + Orthophosphate + NAD+ <=> 3-Phospho-D-glyceroyl phosphate + NADH + H+ (R01061, EC 1.2.1.12). Catalysed by glyceraldehyde 3-phosphate dehydrogenase (phosphorylating): 109344140, 109340751, 109326962, 109347993, 109357807, 109341513. Alternatively: D-Glyceraldehyde 3-phosphate + Orthophosphate + NADP+ <=> 3-Phospho-D-glyceroyl phosphate + NADPH + H+ (R01063, EC 1.2.1.13). Catalysed by glyceraldehyde-3-phosphate dehydrogenase (NADP+) (phosphorylating): 109358522, 109344011, 109347482, 109335833, 109352140.
(4) D-Glyceraldehyde 3-phosphate <=> Glycerone phosphate (R01015, EC 5.3.1.1). Catalysed by triosephosphate isomerase (TIM): 109334613, 109351077, 109356080, 109342719.
(5) D-Glyceraldehyde 3-phosphate + Glycerone phosphate => D-Fructose 1,6-bisphosphate. D-Fructose 1,6-bisphosphate <=> Glycerone phosphate + D-Glyceraldehyde 3-phosphate (R01068, EC 4.1.2.13). Catalysed by fructose-bisphosphate aldolase, class I: 109338701, 109353639, 109341589, 109360234, 109356866, 109348338, 109347526, 109353231, 109355486, 109325125, 109346369, 109334555.
(6) D-Fructose 1,6-bisphosphate => D-Fructose 6-phosphate. D-Fructose 1,6-bisphosphate + H2O <=> D-Fructose 6-phosphate + Orthophosphate (R00762, EC 3.1.3.11). Catalysed by fructose-1,6-bisphosphatase I: 109329109, 109332848, 109360752, 109334324, 109352287.
(7) D-Fructose 6-phosphate + D-Glyceraldehyde 3-phosphate <=> D-Erythrose 4-phosphate + D-Xylulose 5-phosphate (R01067, EC 2.2.1.1). Catalysed by transketolase: 109354499, 109362242, 109335782, 109360342.
(8) D-Erythrose 4-phosphate + Glycerone phosphate => Sedoheptulose 1,7-bisphosphate. Sedoheptulose 1,7-bisphosphate <=> Glycerone phosphate + D-Erythrose 4-phosphate (R01829, EC 4.1.2.13). Catalysed by fructose-bisphosphate aldolase, class I: 109338701, 109353639, 109341589, 109360234, 109356866, 109348338, 109347526, 109353231, 109355486, 109325125, 109346369, 109334555.
(9) From the product of step 7: D-Erythrose 4-phosphate + D-Fructose 6-phosphate => Sedoheptulose 7-phosphate + D-Glyceraldehyde 3-phosphate. Sedoheptulose 7-phosphate + D-Glyceraldehyde 3-phosphate <=> D-Erythrose 4-phosphate + D-Fructose 6-phosphate (R08575, EC 2.2.1.2). Catalysed by transaldolase: 109337122, 109361990, 109329445, 109350034.
(10) From the product of step 8: Sedoheptulose 1,7-bisphosphate => Sedoheptulose 7-phosphate. Sedoheptulose 1,7-bisphosphate + H2O <=> Sedoheptulose 7-phosphate + Orthophosphate (R01845, EC 3.1.3.37). Catalysed by sedoheptulose-bisphosphatase: 109345085.
(11) Sedoheptulose 7-phosphate + D-Glyceraldehyde 3-phosphate <=> D-Ribose 5-phosphate + D-Xylulose 5-phosphate (R01641, EC 2.2.1.1). Catalysed by transketolase: 109354499, 109362242, 109335782, 109360342.
(12) D-Ribose 5-phosphate <=> D-Ribulose 5-phosphate (R01056, EC 5.3.1.6). Catalysed by ribose 5-phosphate isomerase A: 109345766, 109336351, 109346383, 109345531, 109354412.
(13) From the product of step 11: D-Xylulose 5-phosphate => D-Ribulose 5-phosphate. D-Ribulose 5-phosphate <=> D-Xylulose 5-phosphate (R01529, EC 5.1.3.1). Catalysed by ribulose-phosphate 3-epimerase: 109357662, 109350659, 109344285.
(14) D-Ribulose 5-phosphate => D-Ribulose 1,5-bisphosphate. ATP + D-Ribulose 5-phosphate <=> ADP + D-Ribulose 1,5-bisphosphate (R01523, EC 2.7.1.19). Catalysed by phosphoribulokinase: 109333116, 109349060.

## Further reactions
- Oxaloacetate => Phosphoenolpyruvate. ATP + Oxaloacetate <=> ADP + Phosphoenolpyruvate + CO2 (R00341, EC 4.1.1.49). Catalysed by phosphoenolpyruvate carboxykinase (ATP): 109330583, 109332315, 109349107, 109350533, 109328764.

## Modules complete in this genome
- C4-dicarboxylic acid cycle, phosphoenolpyruvate carboxykinase type (M00170)
- C4-dicarboxylic acid cycle, NAD - malic enzyme type (M00171)
- C4-dicarboxylic acid cycle, NADP - malic enzyme type (M00172)
- CAM (Crassulacean acid metabolism), dark (M00168)
- CAM (Crassulacean acid metabolism), light (M00169)
